One subsystem of 53378.3 (emmamglass/ProbioticsAndWomensHealth), a genome-scale metabolic model of Mycobacterium paraffinicum: 11 reactions and 20 genes.
The model file names no subsystems; reactions are grouped by the subsystem or pathway that their identifiers have in BiGG, VMH, KEGG or MetaCyc, so a group may be only a fragment of its pathway.
Gene identifiers with a prefix, such as mkn:MKAN_11480, appear to be sequence matches in KEGG and can belong to other species.

- Benzamide + H2O -> Benzoate + NH3 in the cytosol. Acylamide aminohydrolase (EC 3.5.1.4), encoded by mkn:MKAN_11480 or mpa:MAP_2143 or mchi:AN480_07575 or lagg:B0E33_10030 or mpa:MAP_2954c.
- Cyanobenzene + 2 H2O <-> NH3 + Benzoate in the cytosol. Nitrile aminohydrolase (EC 3.5.5.1), encoded by mter:4434518_00326.
- Thiobenzamide + NADPH + O2 + H+ <-> Thiobenzamide S-oxide + H2O + NADP in the cytosol. rxn07627 (EC 1.14.13.-), encoded by acd:AOLE_09490 or rey:O5Y_23130 or mpa:MAP_0180.
- Thiobenzamide S-oxide + NADPH + O2 + H+ <-> Thiobenzamide S,S-dioxide + H2O + NADP in the cytosol. rxn07628 (EC 1.14.13.-), encoded by acd:AOLE_09490 or rey:O5Y_23130 or mpa:MAP_0180.
- 4-Hydroxy-5-methoxy-1,3-benzenedicarboxylate + H+ -> CO2 + Vanillate in the cytosol. 5-carboxyvanillate 5-carboxy-lyase (vanillate-forming), encoded by brf:E4M01_02255 or src:M271_39070 or rdi:CMV14_14525 or ymo:HRD69_02460.
- Vanillate + NADH + O2 + H+ -> H2O + NAD + Formaldehyde + Protocatechuate in the cytosol. vanillate:oxygen oxidoreductase (demethylating) (EC 1.14.13.82), encoded by chiz:HQ393_14170 or mmt:Metme_3553.
- Benzoyl phosphate + H2O -> Phosphate + H+ + Benzoate in the cytosol. Benzoyl phosphate phosphohydrolase (EC 3.6.1.7), encoded by mpa:MAP_2991c or pecq:AD017_30410.
- (S)-Mandelate <-> (R)-Mandelate in the cytosol. mandelate racemase (EC 5.1.2.2), encoded by bbet:F8237_10760.
- 4-Hydroxybenzoylformate + H+ -> p-Hydroxybenzaldehyde + CO2 in the cytosol. 4-Hydroxybenzoylformate carboxy-lyase (EC 4.1.1.7), encoded by salj:SMD11_5675.
- Benzoylformate + H+ -> Benzaldehyde + CO2 in the cytosol. Benzoylformate Carboxy-Lyase (Benzaldehyde-Forming) (EC 4.1.1.7), encoded by salj:SMD11_5675.
- PNP + NADH + O2 + H+ <-> 4-Nitrocatechol + H2O + NAD in the cytosol. 4-nitrophenol,NADH:oxygen oxidoreductase (2-hydroxylating) (EC 1.14.13.29), encoded by rxy:Rxyl_1858.

Genes: mkn:MKAN_11480, mpa:MAP_2143, mchi:AN480_07575, lagg:B0E33_10030, mpa:MAP_2954c, acd:AOLE_09490, rey:O5Y_23130, mpa:MAP_0180, mter:4434518_00326, chiz:HQ393_14170, mmt:Metme_3553, brf:E4M01_02255, src:M271_39070, rdi:CMV14_14525, ymo:HRD69_02460, mpa:MAP_2991c, pecq:AD017_30410, bbet:F8237_10760, salj:SMD11_5675, rxy:Rxyl_1858

Subsystem: Aminobenzoate degradation